GMP biosynthesis in Phocoenobacter uteri

Class: Purine metabolism. Proteins placed by automatic annotation (unreviewed entries).

Sub-pathway: GMP from XMP (L-Gln route)
Step 1 of 1: GMP synthase (glutamine-hydrolyzing) (EC 6.3.5.2). Genes: guaA (NCTC12872_01030, A0A379CBF2)
  XMP + L-glutamine + ATP + H2O = GMP + L-glutamate + AMP + diphosphate + 2 H(+) [RHEA:11680]
